23S rRNA modification in Aquabacterium olei NBRC 110486

Genome GCF_003100395.1 (Betaproteobacteria); 8 of 12 orthologous groups present.

- RlmE, 23S rRNA U2552 (ribose-2'-O)-methylase RlmE/FtsJ (COG0293; EC 2.1.1.166): DEH84_RS09430 (WP_109036628.1, 234 aa)
  uridine(2552) in 23S rRNA + S-adenosyl-L-methionine = 2'-O-methyluridine(2552) in 23S rRNA + S-adenosyl-L-homocysteine + H(+)
- RlmH, 23S rRNA pseudoU1915 N3-methylase RlmH (COG1576; EC 2.1.1.177): DEH84_RS05005 (WP_109035326.1, 155 aa)
  pseudouridine(1915) in 23S rRNA + S-adenosyl-L-methionine = N(3)-methylpseudouridine(1915) in 23S rRNA + S-adenosyl-L-homocysteine + H(+)
- RlmJ, 23S rRNA A2030 N6-methylase RlmJ (COG2961; EC 2.1.1.266): DEH84_RS13295 (WP_109037285.1, 288 aa)
  adenosine(2030) in 23S rRNA + S-adenosyl-L-methionine = N(6)-methyladenosine(2030) in 23S rRNA + S-adenosyl-L-homocysteine + H(+)
- RlmK, 23S rRNA G2069 N7-methylase RlmK or C1962 C5-methylase RlmI (COG1092; EC 2.1.1.264): DEH84_RS00115 (WP_109038116.1, 312 aa), DEH84_RS17190 (WP_109038081.1, 400 aa)
  guanosine(2069) in 23S rRNA + S-adenosyl-L-methionine = N(2)-methylguanosine(2069) in 23S rRNA + S-adenosyl-L-homocysteine + H(+)
- RlmL, 23S rRNA G2445 N2-methylase RlmL (COG0116; EC 2.1.1.173): DEH84_RS01190 (WP_109034006.1, 547 aa)
  guanosine(2445) in 23S rRNA + S-adenosyl-L-methionine = N(2)-methylguanosine(2445) in 23S rRNA + S-adenosyl-L-homocysteine + H(+)
- RlmN, 23S rRNA A2503 and tRNA A37 adenine C2-methylase RlmN (COG0820; EC 2.1.1.192): DEH84_RS07650 (WP_109036234.1, 380 aa), DEH84_RS16970 (WP_109038043.1, 357 aa)
  (1) adenosine(2503) in 23S rRNA + 2 reduced [2Fe-2S]-[ferredoxin] + 2 S-adenosyl-L-methionine = 2-methyladenosine(2503) in 23S rRNA + 5'-deoxyadenosine + L-methionine + 2 oxidized [2Fe-2S]-[ferredoxin] + S-adenosyl-L-homocysteine. (2) adenosine(37) in tRNA + 2 reduced [2Fe-2S]-[ferredoxin] + 2 S-adenosyl-L-methionine = 2-methyladenosine(37) in tRNA + 5'-deoxyadenosine + L-methionine + 2 oxidized [2Fe-2S]-[ferredoxin] + S-adenosyl-L-homocysteine
- RlhA, 23S rRNA C2501 and tRNA U34 5'-hydroxylation protein RlhA/YrrN/YrrO (COG0826): DEH84_RS09020 (WP_109036556.1, 654 aa), DEH84_RS11955 (WP_245932779.1, 448 aa), DEH84_RS18285 (WP_245932802.1, 301 aa), DEH84_RS18290 (WP_109038644.1, 337 aa)
- RluA, 23S rRNA- or tRNA-specific pseudouridine synthase RluA (COG0564; EC 5.4.99.28;EC 5.4.99.29): DEH84_RS07225 (WP_109036092.1, 309 aa), DEH84_RS07525 (WP_109036195.1, 339 aa), DEH84_RS07630 (WP_109036228.1, 364 aa), DEH84_RS09750 (WP_109036687.1, 248 aa), DEH84_RS12375 (WP_109037120.1, 238 aa)
  uridine(32) in tRNA = pseudouridine(32) in tRNA; uridine(746) in 23S rRNA = pseudouridine(746) in 23S rRNA
Not found in this genome: RlmF (COG3129), RlmM (COG2933), MrnC (COG1939), YhaM (COG3481)
